Organism: Aspergillus caelatus. Proteins placed by automatic annotation (unreviewed entries).

Other members. Genes: BDV27DRAFT_120851 (A0A5N7AJY7)

Pathway: L-alanine degradation via transaminase pathway (amino-acid degradation) in Aspergillus caelatus.
